A KEGG organism pathway
Organism: Citrobacter rodentium (Prokaryotes > Bacteria > Enterobacteria > Citrobacter)
Derived from the reference map by orthology, which does not show that the pathway is active here.

Reaction sequence 1:
(1) Sedoheptulose 7-phosphate <=> D-glycero-beta-D-manno-Heptose 7-phosphate (R05645, EC 5.3.1.28). Catalysed by D-sedoheptulose 7-phosphate isomerase: gmhA (ROD_02231).
(2) D-glycero-beta-D-manno-Heptose 7-phosphate => D-glycero-beta-D-manno-Heptose 1,7-bisphosphate. ATP + D-glycero-beta-D-manno-Heptose 7-phosphate <=> ADP + D-glycero-beta-D-manno-Heptose 1,7-bisphosphate (R05646, EC 2.7.1.167). Catalysed by D-beta-D-heptose 7-phosphate kinase / D-beta-D-heptose 1-phosphate adenosyltransferase: hldE (ROD_35951).
(3) D-glycero-beta-D-manno-Heptose 1,7-bisphosphate => D-glycero-beta-D-manno-Heptose 1-phosphate. D-glycero-beta-D-manno-Heptose 1,7-bisphosphate + H2O <=> D-glycero-beta-D-manno-Heptose 1-phosphate + Orthophosphate (R05647, EC 3.1.3.82). Catalysed by D-glycero-D-manno-heptose 1,7-bisphosphate phosphatase: gmhB (ROD_02101).
(4) D-glycero-beta-D-manno-Heptose 1-phosphate => ADP-D-glycero-beta-D-manno-heptose. ATP + D-glycero-beta-D-manno-Heptose 1-phosphate <=> Diphosphate + ADP-D-glycero-beta-D-manno-heptose (R05644, EC 2.7.7.70). Catalysed by D-beta-D-heptose 7-phosphate kinase / D-beta-D-heptose 1-phosphate adenosyltransferase: hldE.
(5) ADP-D-glycero-beta-D-manno-heptose <=> ADP-L-glycero-beta-D-manno-heptose (R05176, EC 5.1.3.20). Catalysed by ADP-L-glycero-D-manno-heptose 6-epimerase: rfaD (ROD_41981).

Reaction sequence 2:
(1) D-Ribulose 5-phosphate <=> D-Arabinose 5-phosphate. D-Arabinose 5-phosphate <=> D-Ribulose 5-phosphate (R01530, EC 5.3.1.13). Catalysed by arabinose-5-phosphate isomerase: kdsD (ROD_46231).
(2) D-Arabinose 5-phosphate => 3-Deoxy-D-manno-octulosonate 8-phosphate. 3-Deoxy-D-manno-octulosonate 8-phosphate + Orthophosphate <=> Phosphoenolpyruvate + D-Arabinose 5-phosphate + H2O (R03254, EC 2.5.1.55). Catalysed by 2-dehydro-3-deoxyphosphooctonate aldolase (KDO 8-P synthase): kdsA (ROD_17981).
(3) 3-Deoxy-D-manno-octulosonate 8-phosphate => 3-Deoxy-D-manno-octulosonate. 3-Deoxy-D-manno-octulosonate 8-phosphate + H2O <=> 3-Deoxy-D-manno-octulosonate + Orthophosphate (R03350, EC 3.1.3.45). Catalysed by 3-deoxy-D-manno-octulosonate 8-phosphate phosphatase (KDO 8-P phosphatase): kdsC (ROD_46221).
(4) 3-Deoxy-D-manno-octulosonate => CMP-3-deoxy-D-manno-octulosonate. CTP + 3-Deoxy-D-manno-octulosonate <=> Diphosphate + CMP-3-deoxy-D-manno-octulosonate (R03351, EC 2.7.7.38). Catalysed by 3-deoxy-manno-octulosonate cytidylyltransferase (CMP-KDO synthetase): kdsB (ROD_09861).

Reaction sequence 3:
(1) D-Glucose 1-phosphate => dTDP-glucose. dTTP + D-Glucose 1-phosphate <=> Diphosphate + dTDP-glucose (R02328, EC 2.7.7.24). Catalysed by glucose-1-phosphate thymidylyltransferase: rfbA (ROD_21751), rffH (ROD_39581).
(2) dTDP-glucose => dTDP-4-oxo-6-deoxy-D-glucose. dTDP-glucose <=> dTDP-4-oxo-6-deoxy-D-glucose + H2O (R06513, EC 4.2.1.46). Catalysed by dTDP-glucose 4,6-dehydratase: rfbB (ROD_21771), rffG (ROD_39591).
(3) dTDP-4-oxo-6-deoxy-D-glucose <=> dTDP-4-dehydro-beta-L-rhamnose (R06514, EC 5.1.3.13). Catalysed by dTDP-4-dehydrorhamnose 3,5-epimerase: rfbC (ROD_21741).
(4) dTDP-4-dehydro-beta-L-rhamnose => dTDP-L-rhamnose. dTDP-L-rhamnose + NADP+ <=> dTDP-4-dehydro-beta-L-rhamnose + NADPH + H+ (R02777, EC 1.1.1.133). Catalysed by dTDP-4-dehydrorhamnose reductase: rfbD (ROD_21761).

Reaction sequence 4:
(1) D-Glucose 1-phosphate => dTDP-glucose. Reaction R02328 (rfbA, rffH), as in step 1 of reaction sequence 3.
(2) dTDP-glucose => dTDP-4-oxo-6-deoxy-D-glucose. Reaction R06513 (rfbB, rffG), as in step 2 of reaction sequence 3.
(3) dTDP-4-oxo-6-deoxy-D-glucose => dTDP-4-amino-4,6-dideoxy-D-galactose. dTDP-4-amino-4,6-dideoxy-D-galactose + 2-Oxoglutarate <=> dTDP-4-oxo-6-deoxy-D-glucose + L-Glutamate (R04438, EC 2.6.1.59). Catalysed by dTDP-4-amino-4,6-dideoxygalactose transaminase: rffA (ROD_39561).
(4) dTDP-4-amino-4,6-dideoxy-D-galactose => dTDP-4-acetamido-4,6-dideoxy-alpha-D-galactose. Acetyl-CoA + dTDP-4-amino-4,6-dideoxy-D-galactose <=> CoA + dTDP-4-acetamido-4,6-dideoxy-alpha-D-galactose (R10142, EC 2.3.1.210). Catalysed by dTDP-4-amino-4,6-dideoxy-D-galactose acyltransferase: rffC (ROD_39571).

Reaction sequence 5:
(1) GDP-mannose => GDP-4-dehydro-6-deoxy-D-mannose. GDP-mannose <=> GDP-4-dehydro-6-deoxy-D-mannose + H2O (R00888, EC 4.2.1.47). Catalysed by GDPmannose 4,6-dehydratase: gmd (ROD_21891).
(2) GDP-4-dehydro-6-deoxy-D-mannose => GDP-L-fucose. GDP-L-fucose + NADP+ <=> GDP-4-dehydro-6-deoxy-D-mannose + NADPH + H+ (R05692, EC 1.1.1.271). Catalysed by GDP-L-fucose synthase: fcl (ROD_21881).

Reaction sequence 6:
(1) UDP-N-acetyl-alpha-D-glucosamine <=> UDP-N-acetyl-D-mannosamine (R00420, EC 5.1.3.14). Catalysed by UDP-N-acetylglucosamine 2-epimerase (non-hydrolysing): rffE (ROD_39611).
(2) UDP-N-acetyl-D-mannosamine => UDP-N-acetyl-D-mannosaminouronate. UDP-N-acetyl-D-mannosamine + 2 NAD+ + H2O <=> UDP-N-acetyl-D-mannosaminouronate + 2 NADH + 2 H+ (R03317, EC 1.1.1.336). Catalysed by UDP-N-acetyl-D-mannosaminuronic acid dehydrogenase: rffD (ROD_39601).

Reaction sequence 7 (genes listed for only part of it):
(1) Sedoheptulose 7-phosphate <=> D-glycero-alpha-D-manno-Heptose 7-phosphate (R09769, EC 5.3.1.28). Catalysed by D-sedoheptulose 7-phosphate isomerase: gmhA.
(2) D-glycero-alpha-D-manno-Heptose 7-phosphate => D-glycero-alpha-D-manno-Heptose 1,7-bisphosphate. Reaction R09770. No gene is listed for this step.
(3) D-glycero-alpha-D-manno-Heptose 1,7-bisphosphate => D-glycero-alpha-D-manno-Heptose 1-phosphate. D-glycero-alpha-D-manno-Heptose 1,7-bisphosphate + H2O <=> D-glycero-alpha-D-manno-Heptose 1-phosphate + Orthophosphate (R09771, EC 3.1.3.83). Catalysed by D-glycero-D-manno-heptose 1,7-bisphosphate phosphatase: gmhB.
(4) D-glycero-alpha-D-manno-Heptose 1-phosphate => GDP-D-glycero-alpha-D-manno-heptose. Reaction R09772. No gene is listed for this step.

Further reactions:
UDP-glucose => UDP-glucuronate. UDP-glucose + H2O + 2 NAD+ <=> UDP-glucuronate + 2 NADH + 2 H+ (R00286, EC 1.1.1.22). Catalysed by UDPglucose 6-dehydrogenase: ugd (ROD_21661).
N-Acetyl-D-mannosamine => N-Acetyl-D-mannosamine 6-phosphate. ATP + N-Acetyl-D-mannosamine <=> ADP + N-Acetyl-D-mannosamine 6-phosphate (R02705, EC 2.7.1.60). Catalysed by N-acylmannosamine kinase: nanK (ROD_46001).
D-Mannose 1-phosphate <=> GDP-mannose. GTP + D-Mannose 1-phosphate <=> Diphosphate + GDP-mannose (R00885, EC 2.7.7.13). Catalysed by mannose-1-phosphate guanylyltransferase: manC (ROD_21851).
N-Acetylneuraminate => N-Acetyl-D-mannosamine. N-Acetylneuraminate <=> N-Acetyl-D-mannosamine + Pyruvate (R01811, EC 4.1.3.3). Catalysed by N-acetylneuraminate lyase: nanA (ROD_45971).
D-Glucose 1-phosphate <=> UDP-glucose. UTP + D-Glucose 1-phosphate <=> Diphosphate + UDP-glucose (R00289, EC 2.7.7.9). Catalysed by UTP--glucose-1-phosphate uridylyltransferase: galU (ROD_17721), galF (ROD_21781).
N-Acetyl-alpha-D-glucosamine 1-phosphate => UDP-N-acetyl-alpha-D-glucosamine. UTP + N-Acetyl-alpha-D-glucosamine 1-phosphate <=> Diphosphate + UDP-N-acetyl-alpha-D-glucosamine (R00416, EC 2.7.7.23). Catalysed by bifunctional UDP-N-acetylglucosamine pyrophosphorylase / glucosamine-1-phosphate N-acetyltransferase: glmU (ROD_40101).

Compounds on the reference map, across all species:
UDP-glucose; UDP-N-acetyl-alpha-D-glucosamine; GDP-mannose; D-Glucose 1-phosphate; CMP-N-acetylneuraminate; UDP-glucuronate; D-Ribulose 5-phosphate; UDP-N-acetyl-D-galactosamine; N-Acetylneuraminate; D-Mannose 6-phosphate; GDP-L-fucose; CDP-glucose; D-Mannose 1-phosphate; N-Acetyl-D-mannosamine; dTDP-4-dehydro-beta-L-rhamnose; dTDP-glucose; Ferricytochrome b5; Ferrocytochrome b5; D-Arabinose 5-phosphate; UDP-N-acetyl-D-mannosamine; 3-Deoxy-D-manno-octulosonate; CDP-4-dehydro-6-deoxy-D-glucose; GDP-4-dehydro-6-deoxy-D-mannose; CDP-abequose; UDP-L-rhamnose; UDP-L-iduronate; GDP-6-deoxy-D-talose; GDP-6-deoxy-D-mannose; dTDP-6-deoxy-beta-L-talose; dTDP-L-rhamnose; N-Glycoloyl-neuraminate; CDP-3,6-dideoxy-D-glucose; CDP-3,6-dideoxy-D-mannose; CMP-N-glycoloylneuraminate; UDP-4-dehydro-6-deoxy-D-glucose; CMP-3-deoxy-D-manno-octulosonate; N-Acetyl-D-mannosamine 6-phosphate; dTDP-4-amino-4,6-dideoxy-D-glucose; CDP-4-dehydro-3,6-dideoxy-D-glucose; dTDP-4-amino-4,6-dideoxy-D-galactose; 3-Deoxy-D-manno-octulosonate 8-phosphate; N-Acetyl-alpha-D-glucosamine 1-phosphate; UDP-N-acetyl-2-amino-2-deoxy-D-glucuronate; UDP-2-acetamido-4-dehydro-2,6-dideoxyglucose; UDP-2-acetamido-4-amino-2,4,6-trideoxy-alpha-D-glucose; Sedoheptulose 7-phosphate; dTDP-4-acetamido-4,6-dideoxy-D-glucose; UDP-N-acetyl-D-mannosaminouronate; N-Acetylneuraminate 9-phosphate; ADP-D-glycero-beta-D-manno-heptose; ADP-L-glycero-beta-D-manno-heptose; dTDP-D-fucose; D-glycero-beta-D-manno-Heptose 7-phosphate; D-glycero-beta-D-manno-Heptose 1-phosphate; D-glycero-beta-D-manno-Heptose 1,7-bisphosphate; dTDP-4-oxo-6-deoxy-D-glucose; dTDP-3-oxo-6-deoxy-D-glucose; dTDP-3-amino-3,6-dideoxy-D-glucose; UDP-N-acetyl-D-galactosaminuronic acid; UDP-L-Ara4N; UDP-L-Ara4FN; UDP-L-Ara4O; Undecaprenyl phosphate alpha-L-Ara4FN; Undecaprenyl phosphate alpha-L-Ara4N; CDP-4-dehydro-3,6-dideoxy-D-glucose epimer; CDP-ascarylose; UDP-4-keto-rhamnose; UDP-2,3-diacetamido-2,3-dideoxy-alpha-D-glucuronate; UDP-2,3-diacetamido-2,3-dideoxy-alpha-D-mannuronate; UDP-2-acetamido-2,6-dideoxy-beta-L-arabino-hexos-4-ulose; D-glycero-alpha-D-manno-Heptose 7-phosphate; D-glycero-alpha-D-manno-Heptose 1,7-bisphosphate; D-glycero-alpha-D-manno-Heptose 1-phosphate; GDP-D-glycero-alpha-D-manno-heptose; dTDP-3-amino-3,6-dideoxy-alpha-D-galactopyranose; dTDP-3-dehydro-6-deoxy-alpha-D-galactopyranose; UDP-4-amino-4,6-dideoxy-N-acetyl-beta-L-altrosamine; UDP-2,4-bis(acetamido)-2,4,6-trideoxy-beta-L-altropyranose; 2,4-Bis(acetamido)-2,4,6-trideoxy-beta-L-altropyranose; Pseudaminic acid; CMP-pseudaminic acid; dTDP-3-acetamido-3,6-dideoxy-alpha-D-galactopyranose; UDP-N,N'-diacetylbacillosamine; UDP-2-acetamido-3-amino-2,3-dideoxy-alpha-D-glucuronate; UDP-2-acetamido-2-deoxy-alpha-D-ribo-hex-3-uluronate; dTDP-4-acetamido-4,6-dideoxy-alpha-D-galactose; N,N'-Diacetyllegionaminate; CMP-N,N'-diacetyllegionaminate; 2,4-Diacetamido-2,4,6-trideoxy-D-mannopyranose; GDP-4-dehydro-3,6-dideoxy-alpha-D-mannose; GDP-beta-L-colitose; GDP-4-amino-4,6-dideoxy-alpha-D-mannose; GDP-4-acetamido-4,6-dideoxy-alpha-D-mannose; dTDP-alpha-D-fucofuranose; UDP-2-acetamido-2,6-dideoxy-beta-L-talose; UDP-2-acetamido-2,6-dideoxy-beta-L-lyxo-4-hexulose; UDP-N-acetyl-beta-L-fucosamine; 3-Deoxy-D-glycero-D-galacto-non-2-ulopyranosonate; 3-Deoxy-D-glycero-D-galacto-non-2-ulopyranosonate 9-phosphate; CMP-3-deoxy-D-glycero-D-galacto-non-2-ulopyranosonate; UDP-2-acetamido-2-deoxy-alpha-D-galacturonamide; UDP-2,3-dideoxy-2-acetamido-3-acetamidino-alpha-D-mannuronic acid; UDP-2-acetamido-4-(D-alanylamino)-2,4,6-trideoxy-alpha-D-glucopyranose; UDP-2-acetamido-4-(D-alanylamino)-2,4,6-trideoxy-alpha-D-mannopyranose; 2-Acetamido-4-(D-alanylamino)-2,4,6-trideoxy-D-mannopyranose; 5-N-Acetyl-7-N-(D-alanyl)-legionaminic acid; CMP-5-N-acetyl-7-N-(D-alanyl)-legionaminic acid; UDP-2,4-diacetamido-2,4,6-trideoxy-beta-L-idose; UDP-2,4-diacetamido-2,4,6-trideoxy-beta-L-gulose; 2,4-Diacetamido-2,4,6-trideoxy-beta-L-gulose; 5,7-Diacetamido-3,5,7,9-tetradeoxy-L-glycero-D-galacto-non-2-ulosonic acid; CMP-5,7-diacetamido-3,5,7,9-tetradeoxy-L-glycero-D-galacto-non-2-ulosonic acid; dTDP-3-acetamido-3,6-dideoxy-alpha-D-glucose; UDP-2-acetamido-2,6-dideoxy-alpha-D-galactose; UDP-2-acetamido-2,6-dideoxy-alpha-D-glucose; UDP-2,6-dideoxy-2-acetamidino-beta-L-galactose; UDP-4-amino-4,6-dideoxy-N-acetyl-beta-L-idosamine; GDP-N-formyl-alpha-D-perosamine; UDP-2-acetamido-4-amino-2,4,6-trideoxy-D-galactose; UDP-2-acetamido-2-deoxy-L-altruronic acid; UDP-N-acetyl-alpha-D-xylosamine; UDP-yelosamine

This pathway is O-Antigen nucleotide sugar biosynthesis - Citrobacter rodentium.
KEGG pathway cro00541
Class: Metabolism > Glycan biosynthesis and metabolism

Modules complete in this genome:
CMP-KDO biosynthesis, ribulose-5P => CMP-KDO (M00063)
ADP-LDmanHep biosynthesis, sedoheptulose-7P => ADP-LDmanHep (M00064)
dTDP-L-Rha biosynthesis, Glc-1P => dTDP-L-Rha (M00793)
GDP-L-Fuc biosynthesis, GDP-Man => GDP-L-Fuc (M01016)
UDP-ManNAcA biosynthesis, UDP-GlcNAc => UDP-ManNAcA (M01014)
dTDP-D-Fuc4NAc biosynthesis, Glc-1P => dTDP-D-Fuc4NAc (M01025)

Related pathways:
Pentose phosphate pathway; Fructose and mannose metabolism; Amino sugar and nucleotide sugar metabolism; Lipopolysaccharide biosynthesis
